4-aminobutanoate degradation in Carassius auratus

Class: Amino-acid degradation. Proteins placed by automatic annotation (unreviewed entries).

Member: succinate-semialdehyde dehydrogenase (NAD(+)) (EC 1.2.1.24); succinate-semialdehyde dehydrogenase [NAD(P)(+)] (EC 1.2.1.16). Genes: LOC113059472 (A0A6P6LGQ3), LOC113059752 (A0A6P6LKK0), LOC113115980 (A0A6P6R2M8)
  succinate semialdehyde + NAD(+) + H2O = succinate + NADH + 2 H(+) [RHEA:13217]
